Riboflavin biosynthesis in Oleiphilus messinensis

Class: Cofactor biosynthesis. Proteins placed by automatic annotation (unreviewed entries).

Sub-pathway: 2-hydroxy-3-oxobutyl phosphate from D-ribulose 5-phosphate
Step 1 of 1: 3,4-dihydroxy-2-butanone-4-phosphate synthase (EC 4.1.99.12). Genes: ribB (OLMES_0805, A0A1Y0I363)
  D-ribulose 5-phosphate = (2S)-2-hydroxy-3-oxobutyl phosphate + formate + H(+) [RHEA:18457]

Sub-pathway: 5-amino-6-(D-ribitylamino)uracil from GTP
Step 1 of 4: GTP cyclohydrolase II (EC 3.5.4.25). Genes: ribA (OLMES_4682, A0A1Y0IDS2)
  GTP + 4 H2O = 2,5-diamino-6-hydroxy-4-(5-phosphoribosylamino)-pyrimidine + formate + 2 phosphate + 3 H(+) [RHEA:23704]
Step 2 of 4: diaminohydroxyphosphoribosylaminopyrimidine deaminase (EC 3.5.4.26); 5-amino-6-(5-phosphoribosylamino)uracil reductase (EC 1.1.1.193). Genes: OLMES_0803 (A0A1Y0I5S9)
  2,5-diamino-6-hydroxy-4-(5-phosphoribosylamino)-pyrimidine + H2O + H(+) = 5-amino-6-(5-phospho-D-ribosylamino)uracil + NH4(+) [RHEA:21868]
  5-amino-6-(5-phospho-D-ribitylamino)uracil + NADP(+) = 5-amino-6-(5-phospho-D-ribosylamino)uracil + NADPH + H(+) [RHEA:17845]

Sub-pathway: riboflavin from 2-hydroxy-3-oxobutyl phosphate and 5-amino-6-(D-ribitylamino)uracil
Step 1 of 2: 6,7-dimethyl-8-ribityllumazine synthase (EC 2.5.1.78). Genes: ribH (OLMES_0806, A0A1Y0I316)
  (2S)-2-hydroxy-3-oxobutyl phosphate + 5-amino-6-(D-ribitylamino)uracil = 6,7-dimethyl-8-(1-D-ribityl)lumazine + phosphate + 2 H2O + H(+) [RHEA:26152]

Not placed at a step:
Other members. Genes: OLMES_0442 (A0A1Y0I433)
